Pathway: RNA polymerase - Bradyrhizobium elkanii
KEGG pathway bel03020
Organism: Bradyrhizobium elkanii (Prokaryotes > Bacteria > Alphaproteobacteria > Bradyrhizobium)
The steps and any description are KEGG's general ones. This genome's genes are matched to them by orthology.
Class: Genetic Information Processing > Transcription

Genes:
* rpoB (BE61_46930): DNA-directed RNA polymerase beta chain [K03043; EC 2.7.7.6]
* rpoC (BE61_46940): DNA-directed RNA polymerase beta' chain [K03046; EC 2.7.7.6]
* rpoA (BE61_47270): DNA-directed RNA polymerase alpha subunit [K03040; EC 2.7.7.6]
* rnpO (BE61_50490): RNA polymerase omega subunit [K03060; EC 2.7.7.6]
